Organism: Salinisphaera japonica YTM-1. Proteins placed by automatic annotation (unreviewed entries).

Member: glycine hydroxymethyltransferase (EC 2.1.2.1). Genes: glyA (SAJA_12435, A0A423PJ34)
  (6R)-5,10-methylene-5,6,7,8-tetrahydrofolate + glycine + H2O = (6S)-5,6,7,8-tetrahydrofolate + L-serine [RHEA:15481]
Member: methylenetetrahydrofolate reductase (NADH) (EC 1.5.1.54); methylenetetrahydrofolate reductase [NAD(P)H] (EC 1.5.1.20). Genes: SAJA_01635 (A0A423Q1F4)
  (6S)-5-methyl-5,6,7,8-tetrahydrofolate + NAD(+) = (6R)-5,10-methylene-5,6,7,8-tetrahydrofolate + NADH + H(+) [RHEA:19821]
Member: methenyltetrahydrofolate cyclohydrolase (EC 3.5.4.9); methylenetetrahydrofolate dehydrogenase (NADP(+)) (EC 1.5.1.5). Genes: folD (SAJA_12395, A0A423PJ32)
  (6R)-5,10-methenyltetrahydrofolate + H2O = (6R)-10-formyltetrahydrofolate + H(+) [RHEA:23700]
  (6R)-5,10-methylene-5,6,7,8-tetrahydrofolate + NADP(+) = (6R)-5,10-methenyltetrahydrofolate + NADPH [RHEA:22812]

Pathway: tetrahydrofolate interconversion (one-carbon metabolism) in Salinisphaera japonica YTM-1.
